Organism: Mus musculus
Source: Rat Genome Database disease ontology annotations
Evidence codes: ISO sequence orthology

Genes annotated directly (1):
- Tgfbi (transforming growth factor, beta induced): ISO from CTD; ISO from OMIM; ISO from ClinVar PMID:10832717

Disease: Lattice Corneal Dystrophy, Type IIIA
Identifier: DOID:9006242
Synonyms: CDL3A; lattice corneal dystrophy type 3A
Parent terms: is a lattice corneal dystrophy
